Organism: Cystoisospora suis. Proteins placed by automatic annotation (unreviewed entries).

Other members. Genes: CSUI_010061 (A0A2C6KHK0), CSUI_008345 (A0A2C6KN67)

Pathway: 2-deoxy-D-ribose 1-phosphate degradation (carbohydrate degradation) in Cystoisospora suis.
